Organism: Geoalkalibacter subterraneus. Proteins placed by automatic annotation (unreviewed entries).

Member: demethylmenaquinone methyltransferase (EC 2.1.1.163). Genes: menG (GSUB_12260, A0A0B5FSP5)
  a 2-demethylmenaquinol + S-adenosyl-L-methionine = a menaquinol + S-adenosyl-L-homocysteine + H(+) [RHEA:42640]
Other members. Genes: GSUB_12120 (A0A0B5FIJ5)

Pathway: ubiquinone biosynthesis (cofactor biosynthesis) in Geoalkalibacter subterraneus.
